# Pentose phosphate pathway - Micavibrio aeruginosavorus ARL-13
KEGG pathway mai00030
Organism: Micavibrio aeruginosavorus ARL-13 (Prokaryotes > Bacteria > Bdellovibrionota > Micavibrio)
Projected from a reference pathway through KEGG orthologs, so not all of it need apply to this organism.
Class: Metabolism > Carbohydrate metabolism

Pentose phosphate pathway, non-oxidative phase, fructose-6P => ribose-5P (module M00007, complete in this genome):
Step 1: D-Fructose 6-phosphate + D-Glyceraldehyde 3-phosphate <=> D-Erythrose 4-phosphate + D-Xylulose 5-phosphate (R01067, EC 2.2.1.1). Catalysed by transketolase: tkt (MICA_1169).
Step 2: D-Erythrose 4-phosphate + D-Fructose 6-phosphate <=> Sedoheptulose 7-phosphate + D-Glyceraldehyde 3-phosphate. Sedoheptulose 7-phosphate + D-Glyceraldehyde 3-phosphate <=> D-Erythrose 4-phosphate + D-Fructose 6-phosphate (R08575, EC 2.2.1.2). Catalysed by transaldolase: talC (MICA_668).
Step 3: Sedoheptulose 7-phosphate + D-Glyceraldehyde 3-phosphate <=> D-Ribose 5-phosphate + D-Xylulose 5-phosphate (R01641, EC 2.2.1.1). Catalysed by transketolase: tkt.
Step 4: D-Xylulose 5-phosphate <=> D-Ribulose 5-phosphate. D-Ribulose 5-phosphate <=> D-Xylulose 5-phosphate (R01529, EC 5.1.3.1). Catalysed by ribulose-phosphate 3-epimerase: rpe (MICA_337).
Step 5: D-Ribulose 5-phosphate <=> D-Ribose 5-phosphate. D-Ribose 5-phosphate <=> D-Ribulose 5-phosphate (R01056, EC 5.3.1.6). Catalysed by ribose 5-phosphate isomerase B: rpiB (MICA_986).

Pentose phosphate pathway (Pentose phosphate cycle) (module M00004, partly present):
Step 1: beta-D-Glucose 6-phosphate => D-Glucono-1,5-lactone 6-phosphate. Reaction R02736 or R10907. No gene is listed for this step.
Step 2: D-Glucono-1,5-lactone 6-phosphate => 6-Phospho-D-gluconate. Reaction R02035. No gene is listed for this step.
Step 3: 6-Phospho-D-gluconate => D-Ribulose 5-phosphate. Reaction R01528 or R10221. No gene is listed for this step.
Step 4: D-Ribulose 5-phosphate <=> D-Xylulose 5-phosphate. Reaction R01529 (rpe), as in step 4 of module M00007.
Step 5: From the product of step 3: D-Ribulose 5-phosphate <=> D-Ribose 5-phosphate. Reaction R01056 (rpiB), as in step 5 of module M00007.
Step 6: D-Ribose 5-phosphate + D-Xylulose 5-phosphate <=> Sedoheptulose 7-phosphate + D-Glyceraldehyde 3-phosphate. Reaction R01641 (tkt), as in step 3 of module M00007.
Step 7: Sedoheptulose 7-phosphate + D-Glyceraldehyde 3-phosphate <=> D-Erythrose 4-phosphate + D-Fructose 6-phosphate. Reaction R08575 (talC), as in step 2 of module M00007.
Step 8: D-Erythrose 4-phosphate + D-Xylulose 5-phosphate <=> D-Fructose 6-phosphate + D-Glyceraldehyde 3-phosphate. Reaction R01067 (tkt), as in step 1 of module M00007.
Step 9: D-Fructose 6-phosphate <=> alpha-D-Glucose 6-phosphate. alpha-D-Glucose 6-phosphate <=> D-Fructose 6-phosphate (R13199, EC 5.3.1.9). Catalysed by glucose-6-phosphate isomerase: MICA_2096.
Step 10: alpha-D-Glucose 6-phosphate <=> beta-D-Glucose 6-phosphate (R02739, EC 5.3.1.9). Catalysed by glucose-6-phosphate isomerase: MICA_2096.

Formaldehyde assimilation, ribulose monophosphate pathway (module M00345, partly present):
Step 1: D-Ribulose 5-phosphate + Formaldehyde <=> D-arabino-Hex-3-ulose 6-phosphate. Reaction R05338. No gene is listed for this step.
Step 2: D-arabino-Hex-3-ulose 6-phosphate <=> D-Fructose 6-phosphate. Reaction R05339. No gene is listed for this step.
Step 3: D-Fructose 6-phosphate => D-Fructose 1,6-bisphosphate. ATP + D-Fructose 6-phosphate <=> ADP + D-Fructose 1,6-bisphosphate (R00756, EC 2.7.1.11). Catalysed by ATP-dependent phosphofructokinase / diphosphate-dependent phosphofructokinase: MICA_969.
Step 4: D-Fructose 1,6-bisphosphate <=> D-Glyceraldehyde 3-phosphate. D-Fructose 1,6-bisphosphate <=> Glycerone phosphate + D-Glyceraldehyde 3-phosphate (R01068, EC 4.1.2.13). Catalysed by fructose-bisphosphate aldolase, class II: fbaA (MICA_1161).

Further reactions:
D-Ribose 5-phosphate <=> 5-Phospho-alpha-D-ribose 1-diphosphate. ATP + D-Ribose 5-phosphate <=> AMP + 5-Phospho-alpha-D-ribose 1-diphosphate (R01049, EC 2.7.6.1). Catalysed by ribose-phosphate pyrophosphokinase: prs (MICA_938).
D-Fructose 6-phosphate <=> D-Fructose 1,6-bisphosphate. Diphosphate + D-Fructose 6-phosphate <=> Orthophosphate + D-Fructose 1,6-bisphosphate (R00764, EC 2.7.1.90). Catalysed by ATP-dependent phosphofructokinase / diphosphate-dependent phosphofructokinase: MICA_969.
D-Fructose 1,6-bisphosphate => D-Fructose 6-phosphate. D-Fructose 1,6-bisphosphate + H2O <=> D-Fructose 6-phosphate + Orthophosphate (R00762, EC 3.1.3.11). Catalysed by fructose-1,6-bisphosphatase II / sedoheptulose-1,7-bisphosphatase: glpX (MICA_1037).
alpha-D-Glucose 6-phosphate <=> beta-D-Fructose 6-phosphate (R02740, EC 5.3.1.9). Catalysed by glucose-6-phosphate isomerase: MICA_2096.
D-Ribose <=> D-Ribose 5-phosphate. ATP + D-Ribose <=> ADP + D-Ribose 5-phosphate (R01051, EC 2.7.1.15). Catalysed by ribokinase: MICA_787.
2-Deoxy-D-ribose 5-phosphate <=> D-Glyceraldehyde 3-phosphate. 2-Deoxy-D-ribose 5-phosphate <=> D-Glyceraldehyde 3-phosphate + Acetaldehyde (R01066, EC 4.1.2.4). Catalysed by deoxyribose-phosphate aldolase: deoC (MICA_1475).
Deoxyribose <=> 2-Deoxy-D-ribose 5-phosphate. 2-Deoxy-D-ribose 5-phosphate + ADP <=> Deoxyribose + ATP (R02750, EC 2.7.1.15). Catalysed by ribokinase: MICA_787.

Modules complete in this genome:
PRPP biosynthesis, ribose-5P => PRPP (M00005)
Pentose phosphate pathway, non-oxidative phase, fructose-6P => ribose-5P (M00007)
